Organism: Halorubrum aidingense JCM 13560. Proteins placed by automatic annotation (unreviewed entries).

Sub-pathway: L-histidine from 5-phospho-alpha-D-ribose 1-diphosphate
Step 1 of 9: ATP phosphoribosyltransferase (EC 2.4.2.17). Genes: hisG (C461_12508, M0PB11)
  1-(5-phospho-beta-D-ribosyl)-ATP + diphosphate = 5-phospho-alpha-D-ribose 1-diphosphate + ATP [RHEA:18473]
Step 2 of 9: phosphoribosyl-ATP diphosphatase (EC 3.6.1.31). Genes: hisE (C461_14683, M0P5K5)
  1-(5-phospho-beta-D-ribosyl)-ATP + H2O = 1-(5-phospho-beta-D-ribosyl)-5'-AMP + diphosphate + H(+) [RHEA:22828]
Step 3 of 9: phosphoribosyl-AMP cyclohydrolase (EC 3.5.4.19). Genes: hisI (C461_08799, M0PD58)
  1-(5-phospho-beta-D-ribosyl)-5'-AMP + H2O = 1-(5-phospho-beta-D-ribosyl)-5-[(5-phospho-beta-D-ribosylamino)methylideneamino]imidazole-4-carboxamide [RHEA:20049]
Step 5 of 9: imidazole glycerol-phosphate synthase (EC 4.3.2.10). Genes: hisF (C461_02006, M0PJU4)
  5-[(5-phospho-1-deoxy-D-ribulos-1-ylimino)methylamino]-1-(5-phospho-beta-D-ribosyl)imidazole-4-carboxamide + L-glutamine = D-erythro-1-(imidazol-4-yl)glycerol 3-phosphate + 5-amino-1-(5-phospho-beta-D-ribosyl)imidazole-4-carboxamide + L-glutamate + H(+) [RHEA:24793]
Step 5 of 9: imidazole glycerol-phosphate synthase (EC 4.3.2.10); glutaminase (EC 3.5.1.2). Genes: hisH (C461_14618, M0P670)
  5-[(5-phospho-1-deoxy-D-ribulos-1-ylimino)methylamino]-1-(5-phospho-beta-D-ribosyl)imidazole-4-carboxamide + L-glutamine = D-erythro-1-(imidazol-4-yl)glycerol 3-phosphate + 5-amino-1-(5-phospho-beta-D-ribosyl)imidazole-4-carboxamide + L-glutamate + H(+) [RHEA:24793]
  L-glutamine + H2O = L-glutamate + NH4(+) [RHEA:15889]
Step 6 of 9: imidazoleglycerol-phosphate dehydratase (EC 4.2.1.19). Genes: hisB (C461_12868, M0P7T0)
  D-erythro-1-(imidazol-4-yl)glycerol 3-phosphate = 3-(imidazol-4-yl)-2-oxopropyl phosphate + H2O [RHEA:11040]
Step 7 of 9: histidinol-phosphate transaminase (EC 2.6.1.9). Genes: hisC (C461_05827, M0PGE2)
  L-histidinol phosphate + 2-oxoglutarate = 3-(imidazol-4-yl)-2-oxopropyl phosphate + L-glutamate [RHEA:23744]
Step 9 of 9: histidinol dehydrogenase (EC 1.1.1.23). Genes: hisD (C461_11643, M0P963)
  L-histidinol + 2 NAD(+) + H2O = L-histidine + 2 NADH + 3 H(+) [RHEA:20641]

Pathway: L-histidine biosynthesis (amino-acid biosynthesis) in Halorubrum aidingense JCM 13560.
